Two-component system - Spiroplasma syrphidicola
KEGG pathway ssyr02020
Organism: Spiroplasma syrphidicola (Prokaryotes > Bacteria > Mycoplasmatota > Spiroplasma)
Derived from the reference map by orthology, which does not show that the pathway is active here.
Only part of this genome's gene assignments is listed here.
Class: Environmental Information Processing > Signal transduction

Two-component signal transduction systems enable bacteria to sense, respond, and adapt to changes in their environment or in their intracellular state. Each two-component system consists of a sensor protein-histidine kinase (HK) and a response regulator (RR). In the prototypical two-component pathway, the sensor HK phosphorylates its own conserved His residue in response to a signal(s) in the environment. Subsequently, the phosphoryl group of HK is transferred onto a specific Asp residue on the RR. The activated RR can then effect changes in cellular physiology, often by regulating gene expression. Two-component pathways thus often enable cells to sense and respond to stimuli by inducing changes in transcription.

## Genes
* pstS (SSYRP_v1c02830): phosphate transport system substrate-binding protein [K02040]
* dnaA (SSYRP_v1c00010): chromosomal replication initiator protein [K02313]
